One subsystem of KBase model GCF_000014245.1, a genome-scale metabolic model of Chelativorans sp. BNC1: 24 reactions and 34 genes.
The model file names no subsystems; reactions are grouped by the subsystem or pathway that their identifiers have in BiGG, VMH, KEGG or MetaCyc, so a group may be only a fragment of its pathway.

1. 1-Pyrroline-4-hydroxy-2-carboxylate aminohydrolase (decyclizing), EC 3.5.4.22
   NH3 + 2,5-Dioxopentanoate → H2O + H+ + 1-Pyrroline-4-hydroxy-2-carboxylate  (cytosol)
   Genes: MESO_RS14800

2. L-Arginine iminohydrolase, EC 3.5.3.6
   H2O + L-Arginine → NH3 + Citrulline  (cytosol)
   Genes: MESO_RS13135

3. N2-Acetyl-L-ornithine:2-oxoglutarate aminotransferase, EC 2.6.1.11
   2-Oxoglutarate + N-Acetylornithine ⇌ L-Glutamate + 2-Acetamido-5-oxopentanoate  (cytosol)
   Genes: MESO_RS01730

4. ATP:L-glutamate 5-phosphotransferase, EC 2.7.2.11
   ATP + L-Glutamate ⇌ ADP + L-Glutamyl 5-phosphate  (cytosol)
   Genes: MESO_RS19265

5. L-glutamate-5-semialdehyde:NADP+ 5-oxidoreductase (phosphorylating), EC 1.2.1.41
   NADPH + H+ + L-Glutamyl 5-phosphate → NADP + Phosphate + L-Glutamate5-semialdehyde  (cytosol)
   Genes: MESO_RS19260

6. L-glutamate 5-semialdehyde dehydratase (spontaneous)
   L-Glutamate5-semialdehyde → H2O + H+ + 1-Pyrroline-5-carboxylate  (cytosol)

7. Proline dehydrogenase, EC 1.5.99.8
   FAD + L-Proline ⇌ FADH2 + 1-Pyrroline-5-carboxylate  (cytosol)
   Genes: MESO_RS08475

8. L-Proline:NADP+ 5-oxidoreductase, EC 1.5.1.2
   NADP + L-Proline ⇌ NADPH + 2 H+ + 1-Pyrroline-5-carboxylate  (cytosol)
   Genes: MESO_RS02465

9. L-Proline:NAD+ 5-oxidoreductase, EC 1.5.1.2
   NAD + L-Proline ⇌ NADH + 2 H+ + 1-Pyrroline-5-carboxylate  (cytosol)
   Genes: MESO_RS02465

10. L-Glutamate 5-semialdehyde:NAD+ oxidoreductase, EC 1.2.1.88, 1.5.1.12
   H2O + NAD + L-Glutamate5-semialdehyde → NADH + L-Glutamate + 2 H+  (cytosol)
   Genes: MESO_RS08475

11. Acetyl-CoA:L-glutamate N-acetyltransferase, EC 2.3.1.1
   Acetyl-CoA + L-Glutamate → CoA + H+ + N-Acetyl-L-glutamate  (cytosol)
   Genes: MESO_RS17030

12. N2-Acetyl-L-ornithine:L-glutamate N-acetyltransferase, EC 2.3.1.35
   L-Glutamate + N-Acetylornithine ⇌ Ornithine + N-Acetyl-L-glutamate  (cytosol)
   Genes: MESO_RS17030

13. L-ornithine ammonia-lyase (cyclizing; L-proline-forming), EC 4.3.1.12
   Ornithine → NH3 + L-Proline  (cytosol)
   Genes: MESO_RS21815 and MESO_RS18540 and MESO_RS20355 and MESO_RS01310 and MESO_RS16800

14. proline racemase, EC 5.1.1.4
   L-Proline ⇌ D-Proline  (cytosol)
   Genes: MESO_RS09805

15. Carbamoyl-phosphate:L-ornithine carbamoyltransferase, EC 2.1.3.3
   Ornithine + Carbamoylphosphate → Phosphate + H+ + Citrulline  (cytosol)
   Genes: MESO_RS01725 and MESO_RS13130

16. L-ornithine carboxy-lyase (putrescine-forming), EC 4.1.1.17
   Ornithine + H+ → CO2 + Putrescine  (cytosol)

17. ATP:N-acetyl-L-glutamate 5-phosphotransferase, EC 2.7.2.8
   ATP + N-Acetyl-L-glutamate ⇌ ADP + n-acetylglutamyl-phosphate  (cytosol)
   Genes: MESO_RS18315 and MESO_RS03670

18. N-acetyl-L-glutamate-5-semialdehyde:NADP+ 5-oxidoreductase (phosphrylating), EC 1.2.1.38
   NADPH + H+ + n-acetylglutamyl-phosphate → NADP + Phosphate + 2-Acetamido-5-oxopentanoate  (cytosol)
   Genes: MESO_RS07585

19. 4-Guanidinobutanamide amidohydrolase, EC 3.5.1.4
   H2O + 4-Guanidinobutanamide → NH3 + 4-Guanidinobutanoate  (cytosol)
   Genes: MESO_RS02090 and MESO_RS16990 and MESO_RS01900

20. L-Arginine amidinohydrolase, EC 3.5.3.1
   H2O + L-Arginine → Ornithine + Urea  (cytosol)
   Genes: MESO_RS21820

21. trans-4-Hydroxy-L-proline:(acceptor) oxidoreductase, EC 1.5.-.-
   FAD + trans-4-Hydroxy-L-proline ⇌ FADH2 + 3-Hydroxy-L-1-pyrroline-5-carboxylate  (cytosol)
   Genes: MESO_RS08475

22. Agmatine amidinohydrolase, EC 3.5.3.11
   H2O + Agmatine → Urea + Putrescine  (cytosol)
   Genes: MESO_RS07590

23. 4-Aminobutyraldehyde:NAD+ oxidoreductase, EC 1.2.1.3
   H2O + NADP + 4-Aminobutanal → NADPH + 2 H+ + GABA  (cytosol)
   Genes: MESO_RS16550 and MESO_RS05860 and MESO_RS04570 and MESO_RS11225 and MESO_RS19930 and MESO_RS18510 and MESO_RS20820 and MESO_RS23325 and MESO_RS03330 and MESO_RS05755

24. 4-aminobutanal:NAD+ 1-oxidoreductase, EC 1.2.1.-, 1.2.1.19, 1.2.1.3
   H2O + NAD + 4-Aminobutanal → NADH + 2 H+ + GABA  (cytosol)
   Genes: MESO_RS16550 and MESO_RS05860 and MESO_RS04570 and MESO_RS11225 and MESO_RS19930 and MESO_RS18510 and MESO_RS20820 and MESO_RS23325 and MESO_RS03330 and MESO_RS05755

Subsystem: Arginine and proline metabolism